Nucleotide Metabolism in Pseudosphingobacterium domesticum DSM 18733
Subsystem of EMBL GEMs Pseudosphingobacterium domesticum DSM 18733, a genome-scale metabolic model of Pseudosphingobacterium domesticum DSM 18733. It holds 3 reactions and 3 genes.
The model file names no subsystems; reactions are grouped by the subsystem or pathway that their identifiers have in BiGG, VMH, KEGG or MetaCyc, so a group may be only a fragment of its pathway.

- AMP + Inorganic triphosphate <-> ADP + Diphosphate in the cytosol. Adenylate kinase (Inorganic triphosphate) (EC 2.7.4.3), encoded by WP_093331772.1.
- CMP + H+ + H2O -> Ammonium + UMP in the cytosol. CMP deaminase (EC 3.5.4.12), encoded by WP_093327583.1.
- ATP + Ammonium + UTP -> ADP + CTP + 2 H+ + Phosphate in the cytosol. CTP synthase  NH3 (EC 6.3.4.2), encoded by WP_093318465.1.